Organism: Setaria viridis. Proteins placed by automatic annotation (unreviewed entries).

Member: protochlorophyllide reductase (EC 1.3.1.33). Genes: SEVIR_9G204800v2 (A0A4U6T800), SEVIR_3G015700v2 (A0A4V6D904)
  chlorophyllide a + NADP(+) = protochlorophyllide a + NADPH + H(+) [RHEA:11132]
Member: magnesium chelatase (EC 6.6.1.1). Genes: SEVIR_9G040900v2 (A0A4U6SQF2), SEVIR_7G301900v2 (A0A4U6TW76)
  protoporphyrin IX + Mg(2+) + ATP + H2O = Mg-protoporphyrin IX + ADP + phosphate + 3 H(+) [RHEA:13961]
Member: glutamate-1-semialdehyde 2,1-aminomutase (EC 5.4.3.8). Genes: SEVIR_3G199700v2 (A0A4V6D9M8)
  (S)-4-amino-5-oxopentanoate = 5-aminolevulinate [RHEA:14265]
Member: magnesium-protoporphyrin IX monomethyl ester (oxidative) cyclase (EC 1.14.13.81). Genes: SEVIR_5G037900v2 (A0A4U6U9G6)
  Mg-protoporphyrin IX 13-monomethyl ester + 3 NADPH + 3 O2 + 2 H(+) = 3,8-divinyl protochlorophyllide a + 3 NADP(+) + 5 H2O [RHEA:33235]
Member: 3,8-divinyl protochlorophyllide a 8-vinyl-reductase (NADPH) (EC 1.3.1.75). Genes: SEVIR_9G407800v2 (A0A4U6T388)
  protochlorophyllide a + NADP(+) = 3,8-divinyl protochlorophyllide a + NADPH + H(+) [RHEA:48884]
Other members. Genes: SEVIR_3G247700v2 (A0A4U6VF90), SEVIR_3G216333v2 (A0A4V6D9P8), SEVIR_2G317850v2 (A0A4V6DBM8), SEVIR_2G354200v2 (A0A4V6DBX0)

Pathway: chlorophyll biosynthesis (porphyrin-containing compound metabolism) in Setaria viridis.
